Glycerol degradation via glycerol kinase pathway in Alkaliphilus pronyensis

Class: Polyol metabolism. Proteins placed by automatic annotation (unreviewed entries).

Sub-pathway: sn-glycerol 3-phosphate from glycerol
Step 1 of 1: glycerol kinase (EC 2.7.1.30). Genes: glpK (F8154_02630, A0A6I0FI16)
  glycerol + ATP = sn-glycerol 3-phosphate + ADP + H(+) [RHEA:21644]
